Pfreii (Penicillium-GEMs): ubiquinol-6 bypass biosynthesis (eukaryotic)
Organism: Penicillium freii
6 reactions and 2 genes.
The model file names no subsystems; reactions are grouped by the subsystem or pathway that their identifiers have in BiGG, VMH, KEGG or MetaCyc, so a group may be only a fragment of its pathway.

1. no name ENZRXN-21517
   ALL-TRANS-HEXAPRENYL-DIPHOSPHATE_CCO-CYTOSOL + 4-amino-3-methoxybenzoate => 3-hexaprenyl-4-amino-5-methoxybenzoate + diphosphate
   Genes: KUM61989.1

2. no name ENZRXN-21516
   ALL-TRANS-HEXAPRENYL-DIPHOSPHATE_CCO-CYTOSOL + vanillate => 3-HEXAPRENYL-4-HYDROXY-5-METHOXYBENZOATE_CCO-CYTOSOL + diphosphate
   Genes: KUM61989.1

3. no name RXN3O-73
   3-HEXAPRENYL-4-HYDROXY-5-METHOXYBENZOATE_CCO-CYTOSOL => 2-HEXAPRENYL-6-METHOXYPHENOL_CCO-CYTOSOL + CO2
   Genes: unknown gene

4. no name RXN3O-12
   2-HEXAPRENYL-6-METHOXYPHENOL_CCO-CYTOSOL + oxygen (OXYGEN-MOLECULE_CCO-CYTOSOL) => 2-HEXAPRENYL-6-METHOXY-14-BENZOQUINOL_CCO-CYTOSOL + H2O
   Genes: unknown gene

5. 3,4-dihydroxybenzoate: hexaprenyl-diphosphate hexaprenyltransferase
   protocatechuate + ALL-TRANS-HEXAPRENYL-DIPHOSPHATE_CCO-CYTOSOL => diphosphate + 3-HEXAPRENYL-45-DIHYDROXYBENZOATE_CCO-CYTOSOL
   Genes: KUM61989.1

6. hexaprenyldihydroxybenzoate methyltransferase
   S-adenosyl-L-methionine + 3-HEXAPRENYL-45-DIHYDROXYBENZOATE_CCO-CYTOSOL => 3-HEXAPRENYL-4-HYDROXY-5-METHOXYBENZOATE_CCO-CYTOSOL + H+ (PROTON_CCO-CYTOSOL) + S-adenosyl-L-homocysteine
   Genes: KUM63040.1